EMBL GEMs Enterovibrio nigricans DSM 22720, a genome-scale metabolic model of Enterovibrio nigricans DSM 22720: subsystems with one or two reactions
The model file names no subsystems; reactions are grouped by the subsystem or pathway that their identifiers have in BiGG, VMH, KEGG or MetaCyc, so a group may be only a fragment of its pathway.

1. 3-oxoadipyl-CoA thiolase, EC 2.3.1.174
   Coenzyme A + 3-Oxoadipyl-CoA → Acetyl-CoA + Succinyl-CoA  (cytosol)
   Genes: WP_078751788.1
Subsystem: Benzoate degradation

1. Acyl-CoA dehydrogenase (hexanoyl-CoA), EC 1.3.1.44
   H+ + Trans-Hex-2-enoyl-CoA + Nicotinamide adenine dinucleotide - reduced → Hexanoyl-CoA (n-C6:0CoA) + Nicotinamide adenine dinucleotide  (cytosol)
   Genes: WP_078752450.1
Subsystem: Fatty Acid Degradation

1. Acetyl-CoA synthase (propionate), EC 6.2.1.17
   ATP + Coenzyme A + Propionate (n-C3:0) → AMP + Propanoyl-CoA + Diphosphate  (cytosol)
   Genes: WP_078753686.1
Subsystem: Propanoate metabolism

1. Acylphosphatase (2), EC 3.6.1.7
   Acetyl phosphate + H2O → Acetate + H+ + Phosphate  (cytosol)
Subsystem: Pyruvate Met

1. Phosphoribosylaminoimidazole carboxylase, EC 4.1.1.21
   5-amino-1-(5-phospho-D-ribosyl)imidazole + CO2 ⇌ 5-amino-1-(5-phospho-D-ribosyl)imidazole-4-carboxylate + H+  (cytosol)
   Genes: WP_078754077.1 and WP_078754078.1
Subsystem: IMP Biosynthesis

1. Arginine/ornithine antiporter
   Ornithine [cytosol] + L-Arginine [extracellular space] ⇌ L-Arginine [cytosol] + Ornithine [extracellular space]
   Genes: WP_078753059.1
Subsystem: ARG transport

1. Betaine-aldehyde dehydrogenase, EC 1.2.1.8
   Betaine aldehyde + H2O + Nicotinamide adenine dinucleotide → Glycine betaine + 2 H+ + Nicotinamide adenine dinucleotide - reduced  (cytosol)
   Genes: WP_078753173.1
Subsystem: Glycine, serine and threonine metabolism

1. Betaine-aldehyde dehydrogenase, EC 1.2.1.8
   Betaine aldehyde + H2O + Nicotinamide adenine dinucleotide phosphate → Glycine betaine + 2 H+ + Nicotinamide adenine dinucleotide phosphate - reduced  (cytosol)
   Genes: WP_078753173.1
2. CHOLINE-SULFATASE-RXN, EC 3.1.6.6
   H2O + Choline sulfate → Choline + H+ + Sulfate  (cytosol)
   Genes: WP_078753599.1
Subsystem: Alternate Carbon and Nitrogen source, Amines and Polyamines Metabolism

1. R R  butanediol dehydrogenase, EC 1.1.1.4
   Nicotinamide adenine dinucleotide + R R 2 3 Butanediol ⇌ H+ + Nicotinamide adenine dinucleotide - reduced + R Acetoin  (cytosol)
   Genes: WP_078752741.1
2. HCO3 equilibration reaction, EC 4.2.1.1
   CO2 + H2O ⇌ H+ + Bicarbonate  (cytosol)
   Genes: WP_078750849.1 (can also be spontaneous)
Subsystem: Butanoate metabolism

1. Benzaldehyde dehydrogenase, EC 1.2.1.29
   H2O + Nicotinamide adenine dinucleotide + Benzaldehyde → 2 H+ + Nicotinamide adenine dinucleotide - reduced + Benzoate  (cytosol)
   Genes: WP_078752896.1
2. VNDH 2, EC 1.2.1.64
   H2O + Nicotinamide adenine dinucleotide + 4-Hydroxybenzaldehyde → 4-Hydroxybenzoate + 2 H+ + Nicotinamide adenine dinucleotide - reduced  (cytosol)
   Genes: WP_078752896.1
Subsystem: Aromatic Compound degradation

1. Cellobiose phosphorylase, EC 2.4.1.20
   Phosphate + Cellobiose ⇌ D-Glucose 1-phosphate + D-Glucose  (cytosol)
   Genes: WP_078750717.1
Subsystem: Cellulose Metabolism

1. Choline dehydrogenase, EC 1.1.1.1
   Choline + Nicotinamide adenine dinucleotide → Betaine aldehyde + H+ + Nicotinamide adenine dinucleotide - reduced  (cytosol)
   Genes: WP_078751721.1 or WP_078752746.1
Subsystem: Other Amino Acid Metabolism

1. GTP cyclohydrolase II
   GTP + 3 H2O → Formate + 2 H+ + Diphosphate + 2 5 Diamino 6 hydroxy 4 5 phosphoribosylamino pyrimidine  (cytosol)
   Genes: WP_078751135.1 or WP_078752603.1
2. Diaminohydroxyphosphoribosylaminopyrimidine deaminase
   H+ + H2O + 2 5 Diamino 6 hydroxy 4 5 phosphoribosylamino pyrimidine → 5-Amino-6-(5'-phosphoribosylamino)uracil + Ammonium  (cytosol)
Subsystem: Riboflavin metabolism

1. 6,7-dihydropteridine reductase, EC 1.5.1.34
   H+ + Nicotinamide adenine dinucleotide - reduced + 6,7-Dihydrobiopterin → Nicotinamide adenine dinucleotide + Tetrahydrobiopterin  (cytosol)
Subsystem: Tetrahydrobiopterin

1. Fatty acid  CoA ligase  hexadecanoate, EC 6.2.1.3
   ATP + Coenzyme A + Hexadecanoate (n-C16:0) → AMP + Palmitoyl-CoA (n-C16:0CoA) + Diphosphate  (cytosol)
   Genes: WP_078751101.1
Subsystem: Fatty acid activation

1. D Fructose 1 phosphate D glyceraldehyde 3 phosphate lyase, EC 4.1.2.13
   D-Fructose 1-phosphate ⇌ Dihydroxyacetone phosphate + D-Glyceraldehyde  (cytosol)
   Genes: WP_078752874.1
2. D sorbitol dehydrogenase  D fructose producing, EC 1.1.1.15
   Nicotinamide adenine dinucleotide + D-Sorbitol → D-Fructose + H+ + Nicotinamide adenine dinucleotide - reduced  (cytosol)
   Genes: WP_078752741.1
Subsystem: Fructose and mannose metabolism

1. FmnRD dependent monooxygenase  methanesulfonate
   Methanesulfonate + O2 + Flavin mononucleotide reduced → Formaldehyde + FMN + H+ + H2O + Sulfite  (cytosol)
2. Sulfite reductase  NADPH2, EC 1.8.1.2
   4 H+ + 3 Nicotinamide adenine dinucleotide phosphate - reduced + Sulfite → 3 H2O + Hydrogen sulfide + 3 Nicotinamide adenine dinucleotide phosphate  (cytosol)
   Genes: WP_078752958.1
Subsystem: Phosphate and sulfur

1. Quinon:iron(III) oxidoreductase
   2 Fe3+ [extracellular space] + Ubiquinol [cytosol] → 2 Fe2+ [extracellular space] + 2 H+ [extracellular space] + Ubiquinone [cytosol]
2. NADH dehydrogenase
   3 H+ [cytosol] + Nicotinamide adenine dinucleotide - reduced [cytosol] + Ubiquinone [cytosol] → Nicotinamide adenine dinucleotide [cytosol] + 2 H+ [extracellular space] + Ubiquinol [cytosol]
   Genes: WP_078753102.1
Subsystem: Energy Metabolism

1. Flavodoxin reductase (NADPH)
   2 Flavodoxin semi oxidized + Nicotinamide adenine dinucleotide phosphate - reduced → 2 Flavodoxin reduced + H+ + Nicotinamide adenine dinucleotide phosphate  (cytosol)
   Genes: (WP_078750670.1 and WP_078751526.1) or (WP_078751526.1 and WP_078753355.1)
Subsystem: Iron uptake and metabolism

1. FMN reductase  NADPH dependent
   FMN + H+ + Nicotinamide adenine dinucleotide phosphate - reduced → Nicotinamide adenine dinucleotide phosphate + Flavin mononucleotide reduced  (cytosol)
   Genes: WP_078753078.1
Subsystem: Membrane bioenergetics

1. Glycerol-3-phosphate dehydrogenase (FAD), EC 1.1.99.5
   Flavin adenine dinucleotide oxidized + Glycerol 3-phosphate → Dihydroxyacetone phosphate + Flavin adenine dinucleotide reduced  (cytosol)
   Genes: WP_078752087.1
2. Inositol 2-dehydrogenase, EC 1.1.1.18
   Myo-Inositol + Nicotinamide adenine dinucleotide → H+ + Nicotinamide adenine dinucleotide - reduced + 2-Inosose  (cytosol)
   Genes: WP_078752877.1 or WP_078752886.1
Subsystem: Central Metabolism

1. 4-aminobutyrate/glutamate antiport
   4-Aminobutanoate [cytosol] + L-Glutamate [extracellular space] ⇌ L-Glutamate [cytosol] + 4-Aminobutanoate [extracellular space]
   Genes: WP_078751279.1
2. 3-phenylpropionate transport via proton symport, reversible
   H+ [extracellular space] + Phenylpropanoate [extracellular space] ⇌ H+ [cytosol] + Phenylpropanoate [cytosol]
   Genes: WP_078753697.1
Subsystem: Putative Transporters

1. Glyoxalase I; Ni-dependent, EC 4.4.1.5
   (R)-S-Lactoylglutathione ⇌ Reduced glutathione + Methylglyoxal  (cytosol)
   Genes: WP_078751816.1
2. Phosphoribulokinase, EC 2.7.1.19
   ATP + D-Ribulose 5-phosphate → ADP + H+ + D-Ribulose 1,5-bisphosphate  (cytosol)
Subsystem: Calvin cycle/Pentose phosphate pathway

1. Alpha glucosidase, EC 3.2.1.20
   H2O + Maltose → 2 D-Glucose  (cytosol)
   Genes: WP_078754381.1
Subsystem: Starch and sucrose metabolism

1. 2C-methyl-D-erythritol 2,4 cyclodiphosphate dehydratase
   2-C-methyl-D-erythritol 2,4-cyclodiphosphate + H+ → 1-hydroxy-2-methyl-2-(E)-butenyl 4-diphosphate + H2O  (cytosol)
   Genes: WP_078752652.1
Subsystem: Polyprenyl Metabolism

1. Methylmalonate-semialdehyde dehydrogenase (propanol), EC 1.2.1.87
   Coenzyme A + Nicotinamide adenine dinucleotide + Propanal ⇌ H+ + Nicotinamide adenine dinucleotide - reduced + Propanoyl-CoA  (cytosol)
   Genes: WP_078751712.1
Subsystem: 1 2 Propanediol Catabolism

1. Methylmalonate-semialdehyde dehydrogenase (malonic semialdehyde), EC 1.2.1.27
   Coenzyme A + Malonate semialdehyde + Nicotinamide adenine dinucleotide → Acetyl-CoA + CO2 + Nicotinamide adenine dinucleotide - reduced  (cytosol)
   Genes: WP_078751712.1 or WP_078752888.1
Subsystem: Inositol Metabolism

1. Ammomnium proton dissociation
   H+ + Ammonia ⇌ Ammonium  (cytosol)
   Genes: none (spontaneous)
Subsystem: Other

1. Nucleoside-triphosphatase (ATP), EC 3.6.4.9
   ATP + H2O → ADP + H+ + Phosphate  (cytosol)
   Genes: WP_078750635.1 or WP_078752802.1 or WP_078752821.1 or WP_078753211.1
2. ATP maintenance requirement, EC 3.6.1.15, 3.6.1.3, 3.6.1.5
   ATP + H2O → ADP + H+ + Phosphate  (cytosol)
   Genes: none (spontaneous)
Subsystem: Biomass and maintenance functions

1. NTRARz
   Nitrate + Reduced thioredoxin → H2O + Nitrite + Oxidized thioredoxin  (cytosol)
   Genes: WP_078752678.1
Subsystem: Nitrite metabolism

1. Pyruvate dehydrogenase (lipoamide), EC 1.2.4.1
   H+ + Pyruvate + Lipoamide → CO2 + S-Acetyldihydrolipoamide  (cytosol)
2. Pyruvate dehydrogenase (dihydrolipoamide) reversible, EC 2.3.1.12
   Coenzyme A + S-Acetyldihydrolipoamide ⇌ Acetyl-CoA + Dihydrolipoamide  (cytosol)
Subsystem: Gluconeogenesis

1. Pyruvate dehydrogenase (dihydrolipoamide dehydrogenase) reversible, EC 1.8.1.4
   Nicotinamide adenine dinucleotide + Dihydrolipoamide → H+ + Nicotinamide adenine dinucleotide - reduced + Lipoamide  (cytosol)
   Genes: WP_078751501.1
Subsystem: TCA cycle

1. L-Phenylalanine,tetrahydrobiopterin:oxygen oxidoreductase (4-hydroxylating) Phenylalanine, tyrosine and tryptophan biosynthesis EC:1.14.16.1
   O2 + L-Phenylalanine + Tetrahydrobiopterin → H2O + L-Tyrosine + 6,7-Dihydrobiopterin  (cytosol)
   Genes: WP_078752182.1
Subsystem: Homogentisate Pathway

1. Polyphosphate kinase
   ATP + Diphosphate → ADP + Inorganic triphosphate  (cytosol)
   Genes: WP_078753201.1
2. Polyphosphate kinase
   ATP + Phosphate → ADP + Diphosphate  (cytosol)
   Genes: WP_078753201.1
Subsystem: Respiration

1. Peroxidase (multiple substrates), EC 1.11.1.7
   Hydrogen peroxide + Methanol → Formaldehyde + 2 H2O  (cytosol)
   Genes: WP_078753755.1
Subsystem: Redox Metabolism

1. Pyridoxine oxidase, EC 1.4.3.5
   O2 + Pyridoxine → Hydrogen peroxide + Pyridoxal  (cytosol)
   Genes: WP_078752799.1
Subsystem: Vitamin B6 metabolism

1. Raffinose hydrolase, EC 3.2.1.26
   H2O + Raffinose → D-Fructose + Melibiose  (periplasm)
Subsystem: Alternate Carbon source

1. Ribulose-bisphosphate carboxylase, EC 4.1.1.39
   O2 + D-Ribulose 1,5-bisphosphate → 2-Phosphoglycolate + 3-Phospho-D-glycerate + 2 H+  (cytosol)
   Genes: WP_078753122.1 and WP_078753123.1
Subsystem: Carbon fixation

1. 5 deoxyribos 5 ylhomocysteinase, EC 4.4.1.21
   H2O + S-Ribosyl-L-homocysteine → L-Homocysteine + D-Ribose  (cytosol)
Subsystem: Amino acids and related molecules

1. D sorbitol transport in via proton symport
   H+ [extracellular space] + D-Sorbitol [extracellular space] → H+ [cytosol] + D-Sorbitol [cytosol]
Subsystem: Secondary transporters

1. Serine-pyruvate aminotransferase, EC 2.6.1.51
   Pyruvate + L-Serine ⇌ L-Alanine + Hydroxypyruvate  (cytosol)
   Genes: WP_078754366.1
Subsystem: Alanine, aspartate and glutamate metabolism

1. Succinyl-coA reductase (NADPH), EC 1.2.1.76
   H+ + Nicotinamide adenine dinucleotide phosphate - reduced + Succinyl-CoA ⇌ Coenzyme A + Nicotinamide adenine dinucleotide phosphate + Succinic semialdehyde  (cytosol)
   Genes: WP_078753718.1
Subsystem: Oxidoreduction of electron transfer metabolites

1. Succinate transport via ABC system
   ATP [cytosol] + H2O [cytosol] + Succinate [extracellular space] → ADP [cytosol] + H+ [cytosol] + Phosphate [cytosol] + Succinate [cytosol]
   Genes: WP_078752035.1
Subsystem: SUCC transport

1. Succinate:fumarate antiporter
   Succinate [cytosol] + Fumarate [extracellular space] ⇌ Fumarate [cytosol] + Succinate [extracellular space]
   Genes: WP_078753725.1 or WP_078754343.1
Subsystem: FUM transport

1. DTDP-4-dehydrorhamnose reductase, EC 1.1.1.133
   DTDP-L-rhamnose + Nicotinamide adenine dinucleotide phosphate ⇌ DTDP-4-dehydro-6-deoxy-L-mannose + H+ + Nicotinamide adenine dinucleotide phosphate - reduced  (cytosol)
Subsystem: Lipopolysaccharide biosynthesis

1. Hydrogen peroxide reductase (thioredoxin), EC 1.11.1.16
   Hydrogen peroxide + Reduced thioredoxin → 2 H2O + Oxidized thioredoxin  (cytosol)
   Genes: (WP_078752465.1 and WP_078753266.1) or (WP_078752465.1 and WP_078753874.1)
Subsystem: Cofactor and Prosthetic Group Metabolism

1. TMDSf, EC 2.1.1.45
   DUMP + Reduced FMN + 5,10-Methylenetetrahydrofolate → DTMP + FMN + 5,6,7,8-Tetrahydrofolate  (cytosol)
Subsystem: Nucleotide interconversion

1. Thiaminase, EC 3.5.99.2
   H2O + Thiamin → 4-Amino-5-hydroxymethyl-2-methylpyrimidine + 4-Methyl-5-(2-hydroxyethyl)-thiazole + H+  (cytosol)
Subsystem: Thiamine metabolism

1. Tryptophan transaminase, EC 2.6.1.27
   2-Oxoglutarate + L-Tryptophan ⇌ L-Glutamate + Indolepyruvate  (cytosol)
   Genes: WP_078751471.1 or WP_078754265.1 or WP_078754372.1 or WP_078754736.1
Subsystem: Tryptophan metabolism

1. UDP-N-acetyl-D-glucosamine 2-epimerase (Hydrolysis), EC 5.1.3.7
   H2O + UDP-N-acetyl-D-glucosamine → N-Acetyl-D-mannosamine + H+ + UDP  (cytosol)
   Genes: WP_078751449.1
Subsystem: Aminosugar metabolism

1. Uricase, EC 1.7.3.3
   2 H2O + O2 + Urate → Allantoin + CO2 + Hydrogen peroxide  (cytosol)
   Genes: WP_078753992.1 or WP_078753994.1
Subsystem: Nucleotides and nucleic acids